Protein biosynthesis > ribosome biogenesis > large ribosomal subunit (LSU) > LSU processome > 60S ribosomal subunit cytoplasmic maturation > maturation factor (Sdo1)
Davidia involucrata, MapMan bin assignment (PLAZA 5.0)

Identifier: 17.1.2.2.3.5
Parent bin: Protein biosynthesis > ribosome biogenesis > large ribosomal subunit (LSU) > LSU processome > 60S ribosomal subunit cytoplasmic maturation

Genes assigned to this bin (1):
- Dinv41137
